A KEGG organism pathway
Organism: Daphnia pulicaria (Eukaryotes > Animals > other Arthropods > Crustaceans)
Derived from the reference map by orthology, which does not show that the pathway is active here.

Reactions:
- L-Selenocysteine => L-Alanine + Hydrogen selenide. L-Selenocysteine + Reduced acceptor <=> Hydrogen selenide + L-Alanine + Acceptor (R03599, EC 4.4.1.16). Catalysed by selenocysteine lyase: 124343500.
- Hydrogen selenide => Selenophosphoric acid. ATP + Hydrogen selenide + H2O <=> AMP + Selenophosphoric acid + Orthophosphate (R03595, EC 2.7.9.3). Catalysed by selenide, water dikinase: Sps1 (124326959).
- O-Phosphoseryl-tRNA(Sec) + Selenophosphoric acid => L-Selenocysteinyl-tRNA(Sec). O-Phosphoseryl-tRNA(Sec) + Selenophosphoric acid + H2O <=> L-Selenocysteinyl-tRNA(Sec) + 2 Orthophosphate (R08224, EC 2.9.1.2). Catalysed by O-phospho-L-seryl-tRNASec:L-selenocysteinyl-tRNA synthase: 124319334, 124336673.
- Selenate => Adenylyl selenate. ATP + Selenate <=> Diphosphate + Adenylyl selenate (R04929, EC 2.7.7.4). Catalysed by 3'-phosphoadenosine 5'-phosphosulfate synthase: 124314376, 124314377, 124322982.
- Se-Methyl-L-selenocysteine => Methaneselenol. Se-Methyl-L-selenocysteine + H2O <=> Pyruvate + Ammonia + Methaneselenol (R09366, EC 4.4.1.1, 4.4.1.13). Catalysed by kynurenine---oxoglutarate transaminase / cysteine-S-conjugate beta-lyase / glutamine---phenylpyruvate transaminase: 124311162, 124311200; cystathionine gamma-lyase: 124314130, 124314142.
- Se-Methyl-L-selenocysteine => Methylselenopyruvate. Se-Methyl-L-selenocysteine + 4-Methylthio-2-oxobutanoic acid <=> Methylselenopyruvate + L-Methionine (R09373, EC 2.6.1.-). Catalysed by kynurenine---oxoglutarate transaminase / cysteine-S-conjugate beta-lyase / glutamine---phenylpyruvate transaminase: 124311162, 124311200.
- L-Selenocystathionine => Selenohomocysteine. L-Selenocystathionine + H2O <=> Selenohomocysteine + Ammonia + Pyruvate (R04941, EC 4.4.1.13). Catalysed by kynurenine---oxoglutarate transaminase / cysteine-S-conjugate beta-lyase / glutamine---phenylpyruvate transaminase: 124311162, 124311200.
- Selenohomocysteine => L-Selenomethionine. Selenohomocysteine + 5-Methyltetrahydropteroyltri-L-glutamate <=> L-Selenomethionine + Tetrahydropteroyltri-L-glutamate (R09365, EC 2.1.1.13). Catalysed by 5-methyltetrahydrofolate--homocysteine methyltransferase: 124340804.
- L-Selenomethionine => Methaneselenol. L-Selenomethionine + H2O <=> Methaneselenol + Ammonia + 2-Oxobutanoate (R04770, EC 4.4.1.1). Catalysed by cystathionine gamma-lyase: 124314130, 124314142.
- L-Selenomethionine => Selenomethionyl-tRNA(Met). ATP + L-Selenomethionine + tRNA(Met) <=> AMP + Diphosphate + Selenomethionyl-tRNA(Met) (R04773, EC 6.1.1.10). Catalysed by methionyl-tRNA synthetase: MetRS (124343596).
- Selenite => Hydrogen selenide. Hydrogen selenide + 3 NADP+ + 3 H2O <=> Selenite + 3 NADPH + 5 H+ (R03596, EC 1.8.1.9). Catalysed by thioredoxin reductase (NADPH): Trxr1 (124348900).
- Methylselenic acid => Methaneselenol. 2 NADPH + 2 H+ + Methylselenic acid <=> 2 NADP+ + 2 H2O + Methaneselenol (R09372, EC 1.8.1.9). Catalysed by thioredoxin reductase (NADPH): Trxr1.

The pathway described above: Selenocompound metabolism - Daphnia pulicaria
KEGG pathway dpz00450
Class: Metabolism > Metabolism of other amino acids
